Pathway: Type II diabetes mellitus - Ursus arctos (brown bear)
KEGG pathway uah04930
Organism: Ursus arctos (brown bear) (Eukaryotes > Animals > Mammals > Carnivora)
The steps and any description are KEGG's general ones. This genome's genes are matched to them by orthology.
Class: Human Diseases > Endocrine and metabolic disease

## Interactions and regulation (reference wiring, genes placed by orthology)
ADIPOQ acts indirectly on SLC2A4.
INS activates INSR.
INSR activates IRS1 and IRS1 group (IRS1, IRS2, IRS4, 113267858 [IRS3]).
INSR acts indirectly on MAPK1/MAPK3.
IRS1 group activates PIK3CB group (PIK3CB, PIK3CA, PIK3CD, PIK3R3, PIK3R1, PIK3R2).
PIK3CB group acts indirectly on SLC2A4, MTOR and PRKCZ.
PRKCZ inhibits IRS1 group by phosphorylation.
MTOR inhibits IRS1 group by phosphorylation.
IRS1 activates PIK3CB group.
MAPK1/MAPK3 acts indirectly on IRS1 group.
TNF acts indirectly on IKBKB, MAPK8/MAPK9/MAPK10 and MTOR.
MAPK8/MAPK9/MAPK10 inhibits IRS1 group by phosphorylation.
MAPK8/MAPK9/MAPK10 is linked to Fatty acid (relation type not given).
IKBKB inhibits IRS1 group by phosphorylation.
IKBKB is linked to Fatty acid (relation type not given).
SOCS1 group (SOCS1, SOCS2, SOCS3, SOCS4) inhibits IRS1 group and INSR.
PRKCE/PRKCD inhibits IRS1 group by phosphorylation.
PRKCE/PRKCD is linked to D-Glucose (relation type not given).
PDX1 induces expression of INS.
ABCC8 is linked to ATP (relation type not given).
ABCC8 acts indirectly on CACNA1A group (CACNA1A, CACNA1B, CACNA1C, CACNA1D, CACNA1E, CACNA1G, 113248451 [CACNA1B]).
CACNA1A group is linked to INS via Calcium cation.
KCNJ11 is linked to ATP and Potassium cation (relation type not given).
KCNJ11 acts indirectly on CACNA1A group.
SLC2A2 is linked to D-Glucose (relation type not given).
HK2 group (HK2, HKDC1, HK1, HK3, GCK) is linked to D-Glucose (relation type not given).
HK2 group acts indirectly on PKM/PKLR.
PKM/PKLR is linked to Pyruvate (relation type not given).

## Genes
HK2 (113243430): hexokinase-2 [K00844; EC 2.7.1.1]
HKDC1 (113259127): hexokinase HKDC1 [K00844; EC 2.7.1.1]
HK1 (113259128): hexokinase-1 isoform X1 [K00844; EC 2.7.1.1]
HK3 (113264133): hexokinase-3 [K00844; EC 2.7.1.1]
PKM (113240937): pyruvate kinase PKM isoform X2 [K00873; EC 2.7.1.40]
PIK3CB (113253989): phosphatidylinositol 4,5-bisphosphate 3-kinase catalytic subunit beta isoform isoform X1 [K00922; EC 2.7.1.153]
PIK3CA (113254799): phosphatidylinositol 4,5-bisphosphate 3-kinase catalytic subunit alpha isoform [K00922; EC 2.7.1.153]
PIK3CD (113270537): phosphatidylinositol 4,5-bisphosphate 3-kinase catalytic subunit delta isoform isoform X1 [K00922; EC 2.7.1.153]
PIK3R3 (113254730): phosphatidylinositol 3-kinase regulatory subunit gamma isoform X2 [K02649]
PIK3R1 (113255266): phosphatidylinositol 3-kinase regulatory subunit alpha isoform X1 [K02649]
PIK3R2 (113256705): phosphatidylinositol 3-kinase regulatory subunit beta [K02649]
TNF (113243711): tumor necrosis factor [K03156]
CACNA1A (113247199): voltage-dependent P/Q-type calcium channel subunit alpha-1A [K04344]
MAPK1 (113247020): mitogen-activated protein kinase 1 [K04371; EC 2.7.11.24]
MAPK3 (113267646): LOW QUALITY PROTEIN: mitogen-activated protein kinase 3 [K04371; EC 2.7.11.24]
MAPK8 (113243106): mitogen-activated protein kinase 8 isoform X2 [K04440; EC 2.7.11.24]
MAPK9 (113261548): mitogen-activated protein kinase 9 isoform X1 [K04440; EC 2.7.11.24]
MAPK10 (113263180): mitogen-activated protein kinase 10 isoform X1 [K04440; EC 2.7.11.24]
INS (113243960): insulin [K04526]
INSR (113242935): insulin receptor isoform X1 [K04527; EC 2.7.10.1]
SOCS1 (113270798): suppressor of cytokine signaling 1 [K04694]
SOCS2 (113256161): suppressor of cytokine signaling 2 [K04695]
SOCS3 (113244564): suppressor of cytokine signaling 3 [K04696]
SOCS4 (113242351): suppressor of cytokine signaling 4 [K04697]
CACNA1B (113248411): voltage-dependent N-type calcium channel subunit alpha-1B [K04849]
113248451: voltage-dependent N-type calcium channel subunit alpha-1B isoform X1 [K04849]
CACNA1C (113258052): voltage-dependent L-type calcium channel subunit alpha-1C isoform X1 [K04850]
CACNA1D (113256986): voltage-dependent L-type calcium channel subunit alpha-1D isoform X1 [K04851]
CACNA1E (113262986): voltage-dependent calcium channel R type alpha-1E [K04852]
CACNA1G (113265629): voltage-dependent calcium channel T type alpha-1G [K04854]
KCNJ11 (113246617): potassium inwardly-rectifying channel subfamily J member 11 [K05004]
ABCC8 (113246622): ATP-binding cassette sub-family C member 8 [K05032]
PRKCD (113256975): protein kinase C delta type isoform X1 [K06068; EC 2.7.11.13]
IRS2 (113251536): insulin receptor substrate 2 [K07187]
SLC2A4 (113271115): solute carrier family 2, facilitated glucose transporter member 4 isoform X1 [K07191]
MTOR (113270510): serine/threonine-protein kinase mTOR [K07203; EC 2.7.11.1]
IKBKB (113245546): inhibitor of nuclear factor kappa-B kinase subunit beta isoform X2 [K07209; EC 2.7.11.10]
ADIPOQ (113253849): adiponectin isoform X1 [K07296]
SLC2A2 (113255119): solute carrier family 2, facilitated glucose transporter member 2 [K07593]
PDX1 (113251032): pancreas/duodenum homeobox protein 1 [K07594]
PKLR (113245274): pyruvate kinase PKLR isoform X2 [K12406; EC 2.7.1.40]
GCK (113257909): LOW QUALITY PROTEIN: hexokinase-4 [K12407; EC 2.7.1.2]
IRS1 (113250390): insulin receptor substrate 1 [K16172]
113267858: insulin receptor substrate 3 [K17445]
IRS4 (113241174): insulin receptor substrate 4 [K17446]
PRKCE (113246159): protein kinase C epsilon type [K18050; EC 2.7.11.13]
PRKCZ (113270615): protein kinase C zeta type isoform X1 [K18952; EC 2.7.11.13]
